Organism: Aegilops tauschii
Source: MapMan bin assignment (PLAZA 5.0)

Genes assigned to this bin (164):
AET0Gv20116200, AET0Gv20167100, AET0Gv20167400, AET1Gv20003300, AET1Gv20028100, AET1Gv20045800, AET1Gv20057500, AET1Gv20061000, AET1Gv20075100, AET1Gv20197400, AET1Gv20206700, AET1Gv20207400, AET1Gv20220200, AET1Gv20432900, AET1Gv20433800, AET1Gv20651000, AET1Gv20669600, AET1Gv20859800, AET1Gv20957400, AET1Gv20979100, AET1Gv20986900, AET2Gv20002900, AET2Gv20009700, AET2Gv20010900, AET2Gv20014100,
AET2Gv20031000, AET2Gv20040200, AET2Gv20051500, AET2Gv20069300, AET2Gv20087400, AET2Gv20120200, AET2Gv20137000, AET2Gv20159800, AET2Gv20255600, AET2Gv20405200, AET2Gv20813200, AET2Gv20876800, AET2Gv20947900, AET2Gv20948300, AET2Gv20952100, AET2Gv20975300, AET2Gv20990100, AET2Gv20996800, AET2Gv21032300, AET2Gv21038900, AET2Gv21080800, AET2Gv21081300, AET2Gv21081800, AET2Gv21115900, AET2Gv21159800,
AET2Gv21160100, AET2Gv21202300, AET2Gv21232400, AET2Gv21279900, AET2Gv21280600, AET2Gv21306600, AET3Gv20037800, AET3Gv20042100, AET3Gv20059700, AET3Gv20096300, AET3Gv20171600, AET3Gv20211700, AET3Gv20211800, AET3Gv20246700, AET3Gv20263300, AET3Gv20263500, AET3Gv20544400, AET3Gv20734900, AET3Gv20824300, AET3Gv20893700, AET3Gv20978500, AET3Gv21137800, AET3Gv21150000, AET3Gv21187800, AET3Gv21198800,
AET3Gv21254600, AET4Gv20002100, AET4Gv20002600, AET4Gv20032400, AET4Gv20041900, AET4Gv20115100, AET4Gv20115200, AET4Gv20126500, AET4Gv20595200, AET4Gv20669100, AET4Gv20712900, AET4Gv20726500, AET4Gv20726600, AET4Gv20727100, AET4Gv20727300, AET4Gv20778800, AET4Gv20827400, AET4Gv20842800, AET5Gv20072900, AET5Gv20363900, AET5Gv20537700, AET5Gv20707900, AET5Gv20723600, AET5Gv20723700, AET5Gv20771800,
AET5Gv20772100, AET5Gv20772200, AET5Gv20773400, AET5Gv20773500, AET5Gv20773600, AET5Gv20841000, AET5Gv20885800, AET5Gv21049200, AET5Gv21102500, AET5Gv21102600, AET5Gv21155300, AET5Gv21162100, AET5Gv21236600, AET5Gv21236700, AET5Gv21241700, AET6Gv20036500, AET6Gv20036900, AET6Gv20140500, AET6Gv20340400, AET6Gv20341400, AET6Gv20569100, AET6Gv20632200, AET6Gv20670800, AET6Gv20744300, AET6Gv20879400,
AET6Gv20923200, AET6Gv20965400, AET6Gv20992100, AET7Gv20006300, AET7Gv20032900, AET7Gv20042300, AET7Gv20042800, AET7Gv20111000, AET7Gv20123400, AET7Gv20123600, AET7Gv20146600, AET7Gv20246900, AET7Gv20248000, AET7Gv20248100, AET7Gv20249100, AET7Gv20264800, AET7Gv20264900, AET7Gv20268100, AET7Gv20282900, AET7Gv20347200, AET7Gv20378700, AET7Gv20378900, AET7Gv20379100, AET7Gv20379600, AET7Gv20379900,
AET7Gv20380000, AET7Gv20380100, AET7Gv20736400, AET7Gv20792400, AET7Gv20795900, AET7Gv20848100, AET7Gv20874500, AET7Gv20875600, AET7Gv21077300, AET7Gv21202200, AET7Gv21298500, AET7Gv21313600, AET7Gv21354400, AET7Gv21359600

MapMan bin: Enzyme classification > EC_2 transferases > EC_2.3 acyltransferase
Identifier: 50.2.3
Parent bin: Enzyme classification > EC_2 transferases
